Riboflavin metabolism - Methyloraptor flagellatus
KEGG pathway mflg00740
Organism: Methyloraptor flagellatus (Prokaryotes > Bacteria > Alphaproteobacteria > Methyloraptor)
The steps and any description are KEGG's general ones. This genome's genes are matched to them by orthology.
Only part of this genome's gene assignments is listed here.
Class: Metabolism > Metabolism of cofactors and vitamins

Reactions:
* GTP => 2,5-Diamino-6-(5-phospho-D-ribosylamino)pyrimidin-4(3H)-one. GTP + 4 H2O <=> Formate + 2,5-Diamino-6-(5-phospho-D-ribosylamino)pyrimidin-4(3H)-one + 2 Orthophosphate (R00425, EC 3.5.4.25). Catalysed by 3,4-dihydroxy 2-butanone 4-phosphate synthase / GTP cyclohydrolase II: ribB (ABS361_13190).
* 2,5-Diamino-6-(5-phospho-D-ribosylamino)pyrimidin-4(3H)-one => 5-Amino-6-(5'-phosphoribosylamino)uracil. 2,5-Diamino-6-(5-phospho-D-ribosylamino)pyrimidin-4(3H)-one + H2O <=> 5-Amino-6-(5'-phosphoribosylamino)uracil + Ammonia (R03459, EC 3.5.4.26). Catalysed by diaminohydroxyphosphoribosylaminopyrimidine deaminase / 5-amino-6-(5-phosphoribosylamino)uracil reductase: ribD (ABS361_10435).
* 5-Amino-6-(5'-phosphoribosylamino)uracil => 5-Amino-6-(5'-phospho-D-ribitylamino)uracil. 5-Amino-6-(5'-phospho-D-ribitylamino)uracil + NADP+ <=> 5-Amino-6-(5'-phosphoribosylamino)uracil + NADPH + H+ (R03458, EC 1.1.1.193). Catalysed by diaminohydroxyphosphoribosylaminopyrimidine deaminase / 5-amino-6-(5-phosphoribosylamino)uracil reductase: ribD.
* D-Ribulose 5-phosphate => L-3,4-Dihydroxybutan-2-one 4-phosphate. D-Ribulose 5-phosphate <=> L-3,4-Dihydroxybutan-2-one 4-phosphate + Formate (R07281, EC 4.1.99.12). Catalysed by 3,4-dihydroxy 2-butanone 4-phosphate synthase / GTP cyclohydrolase II: ribB.
* Reduced FMN => Dimethylbenzimidazole. Reduced FMN + Oxygen <=> Dimethylbenzimidazole + D-Erythrose 4-phosphate + H2O (R09083, EC 1.13.11.79). Catalysed by 5,6-dimethylbenzimidazole synthase: bluB (ABS361_08225).
* FMN => Reduced FMN. Reduced FMN + NADP+ <=> FMN + NADPH + H+ (R05706, EC 1.5.1.38). Catalysed by FMN reductase: msuE (ABS361_17080).
* Prenol => Dimethylallyl phosphate. Prenol + ATP <=> Dimethylallyl phosphate + ADP (R12897, EC 2.7.1.-). Catalysed by hydroxyethylthiazole kinase: ABS361_03380.
